Zymoseptoria_brevis_gca_000966595.ASM96659v1-M-810.5470989025156 (icakin/zt-temperature-prothioconazole): Phenylalanine metabolism
Organism: Zymoseptoria brevis
10 reactions and 15 genes.
The model file names no subsystems; reactions are grouped by the subsystem or pathway that their identifiers have in BiGG, VMH, KEGG or MetaCyc, so a group may be only a fragment of its pathway.

- dioxygen + keto-phenylpyruvate -> (2-hydroxyphenyl)acetate + CO2 in the cytosol. Phenylpyruvate:oxygen oxidoreductase (hydroxylating.decarboxylating) (1.13.11.27), encoded by KJX99470.
- L-glutamate + keto-phenylpyruvate <-> 2-oxoglutarate + L-phenylalanine zwitterion in the cytosol. L-Phenylalanine:2-oxoglutarate aminotransferase (2.6.1.1|2.6.1.5|2.6.1.9|2.6.1.57), encoded by KJY01211 or KJY00823.
- H+ + L-phenylalanine zwitterion -> CO2 + 2-phenylethanaminium in the cytosol. L-phenylalanine carboxy-lyase (phenylethylamine-forming) (4.1.1.28|4.1.1.53), encoded by KJX96460.
- H2O + dioxygen + 2-phenylethanaminium -> hydrogen peroxide + ammonium + phenylacetaldehyde in the cytosol. Phenethylamine:oxygen oxidoreductase (deaminating) (1.4.3.4|1.4.3.21), encoded by KJX98042 or KJX96759.
- H2O + NAD(1-) + phenylacetaldehyde -> 2 H+ + NADH(2-) + phenylacetate in the cytosol. Phenylacetaldehyde:NAD+ oxidoreductase (1.2.1.5|1.2.1.39), encoded by KJY01957 or KJX97185 or KJX94385 or KJX95724.
- H+ + NADPH(4-) + dioxygen + phenylacetate -> (2-hydroxyphenyl)acetate + H2O + NADP(3-) in the cytosol. phenylacetate,[reduced NADPH---hemoprotein reductase]:oxygen oxidoreductase (2-hydroxylating)(1.14.14.54), encoded by KJX95502.
- 2 H+ + NADPH(4-) + phenylacetate -> H2O + NADP(3-) + phenylacetaldehyde in the cytosol. Aldehyde:NADP+ oxidoreductase (1.2.1.5), encoded by KJY01957 or KJX97185 or KJX94385 or KJX95724.
- L-phenylalanine zwitterion -> trans-cinnamate(1-) + ammonium in the cytosol. L-phenylalanine ammonia-lyase (trans-cinnamate-forming) (4.3.1.24|4.3.1.25), encoded by KJX94292.
- trans-cinnamate(1-) + 2 H2O + NAD(1-) -> acetate + benzoate(1-) + 2 H+ + NADH(2-) in the cytosol. trans-cinnamate beta-oxidation, three-step reaction (addition of water, oxidation, cleavage) (4.2.1.17|1.1.1.35|2.3.1.169, encoded by KJY01581 or KJX97320 or KJX93363.
- benzoate(1-) + H+ + NADPH(4-) + dioxygen -> H2O + NADP(3-) + salicylate in the cytosol. benzoate.NADPH:oxygen oxidoreductase (2-hydroxylating) (1.14.13.-), no gene assigned.